# Fatty acid biosynthesis - Gilliamella apicola
KEGG pathway gap00061
Organism: Gilliamella apicola (Prokaryotes > Bacteria > other Gammaproteobacteria > Gilliamella)
Projected from a reference pathway through KEGG orthologs, so not all of it need apply to this organism.
Class: Metabolism > Lipid metabolism

Fatty acid biosynthesis, elongation (module M00083, complete in this genome):
1. Acetyl-[acyl-carrier protein] + Malonyl-[acyl-carrier protein] => Acetoacetyl-[acp]. Acetyl-[acyl-carrier protein] + Malonyl-[acyl-carrier protein] <=> Acetoacetyl-[acp] + CO2 + Acyl-carrier protein (R04355, EC 2.3.1.179, 2.3.1.41). Catalysed by 3-oxoacyl-[acyl-carrier-protein] synthase I: GAPWK_1745; 3-oxoacyl-[acyl-carrier-protein] synthase II: GAPWK_2433.
2. Acetoacetyl-[acp] <=> (3R)-3-Hydroxybutanoyl-[acyl-carrier protein]. (3R)-3-Hydroxybutanoyl-[acyl-carrier protein] + NADP+ <=> Acetoacetyl-[acp] + NADPH + H+ (R04533, EC 1.1.1.100). Catalysed by 3-oxoacyl-[acyl-carrier protein] reductase: GAPWK_2237, GAPWK_2435.
3. (3R)-3-Hydroxybutanoyl-[acyl-carrier protein] <=> But-2-enoyl-[acyl-carrier protein]. (3R)-3-Hydroxybutanoyl-[acyl-carrier protein] <=> But-2-enoyl-[acyl-carrier protein] + H2O (R04428, EC 4.2.1.59). Catalysed by 3-hydroxyacyl-[acyl-carrier protein] dehydratase / trans-2-decenoyl-[acyl-carrier protein] isomerase: GAPWK_0941; 3-hydroxyacyl-[acyl-carrier-protein] dehydratase: GAPWK_2752.
4. But-2-enoyl-[acyl-carrier protein] <=> Butyryl-[acp]. Butyryl-[acp] + NAD+ <=> But-2-enoyl-[acyl-carrier protein] + NADH + H+ (R04429, EC 1.3.1.9). Catalysed by enoyl-[acyl-carrier protein] reductase I: GAPWK_0171. Alternatively: Butyryl-[acp] + NADP+ <=> But-2-enoyl-[acyl-carrier protein] + NADPH + H+ (R04430, EC 1.3.1.10). Catalysed by enoyl-[acyl-carrier protein] reductase I: GAPWK_0171.
5. Butyryl-[acp] + Malonyl-[acyl-carrier protein] => 3-Oxohexanoyl-[acp]. Butyryl-[acp] + Malonyl-[acyl-carrier protein] <=> 3-Oxohexanoyl-[acp] + CO2 + Acyl-carrier protein (R04952, EC 2.3.1.179, 2.3.1.41). Catalysed by 3-oxoacyl-[acyl-carrier-protein] synthase I: GAPWK_1745; 3-oxoacyl-[acyl-carrier-protein] synthase II: GAPWK_2433.
6. 3-Oxohexanoyl-[acp] <=> (3R)-3-Hydroxyhexanoyl-[acyl-carrier protein]. (3R)-3-Hydroxyhexanoyl-[acyl-carrier protein] + NADP+ <=> 3-Oxohexanoyl-[acp] + NADPH + H+ (R04953, EC 1.1.1.100). Catalysed by 3-oxoacyl-[acyl-carrier protein] reductase: GAPWK_2237, GAPWK_2435.
7. (3R)-3-Hydroxyhexanoyl-[acyl-carrier protein] <=> trans-Hex-2-enoyl-[acp]. (3R)-3-Hydroxyhexanoyl-[acyl-carrier protein] <=> trans-Hex-2-enoyl-[acp] + H2O (R04954, EC 4.2.1.59). Catalysed by 3-hydroxyacyl-[acyl-carrier protein] dehydratase / trans-2-decenoyl-[acyl-carrier protein] isomerase: GAPWK_0941; 3-hydroxyacyl-[acyl-carrier-protein] dehydratase: GAPWK_2752.
8. trans-Hex-2-enoyl-[acp] <=> Hexanoyl-[acp]. Hexanoyl-[acp] + NAD+ <=> trans-Hex-2-enoyl-[acp] + NADH + H+ (R04955, EC 1.3.1.9). Catalysed by enoyl-[acyl-carrier protein] reductase I: GAPWK_0171. Alternatively: Hexanoyl-[acp] + NADP+ <=> trans-Hex-2-enoyl-[acp] + NADPH + H+ (R04956, EC 1.3.1.10). Catalysed by enoyl-[acyl-carrier protein] reductase I: GAPWK_0171.
9. Hexanoyl-[acp] + Malonyl-[acyl-carrier protein] => 3-Oxooctanoyl-[acp]. Hexanoyl-[acp] + Malonyl-[acyl-carrier protein] <=> 3-Oxooctanoyl-[acp] + CO2 + Acyl-carrier protein (R04957, EC 2.3.1.179, 2.3.1.41). Catalysed by 3-oxoacyl-[acyl-carrier-protein] synthase I: GAPWK_1745; 3-oxoacyl-[acyl-carrier-protein] synthase II: GAPWK_2433.
10. 3-Oxooctanoyl-[acp] <=> (3R)-3-Hydroxyoctanoyl-[acyl-carrier protein]. (3R)-3-Hydroxyoctanoyl-[acyl-carrier protein] + NADP+ <=> 3-Oxooctanoyl-[acp] + NADPH + H+ (R04536, EC 1.1.1.100). Catalysed by 3-oxoacyl-[acyl-carrier protein] reductase: GAPWK_2237, GAPWK_2435.
11. (3R)-3-Hydroxyoctanoyl-[acyl-carrier protein] <=> trans-Oct-2-enoyl-[acp]. (3R)-3-Hydroxyoctanoyl-[acyl-carrier protein] <=> trans-Oct-2-enoyl-[acp] + H2O (R04537, EC 4.2.1.59). Catalysed by 3-hydroxyacyl-[acyl-carrier protein] dehydratase / trans-2-decenoyl-[acyl-carrier protein] isomerase: GAPWK_0941; 3-hydroxyacyl-[acyl-carrier-protein] dehydratase: GAPWK_2752.
12. trans-Oct-2-enoyl-[acp] <=> Octanoyl-[acp]. Octanoyl-[acp] + NAD+ <=> trans-Oct-2-enoyl-[acp] + NADH + H+ (R04958, EC 1.3.1.9). Catalysed by enoyl-[acyl-carrier protein] reductase I: GAPWK_0171. Alternatively: Octanoyl-[acp] + NADP+ <=> trans-Oct-2-enoyl-[acp] + NADPH + H+ (R04959, EC 1.3.1.10). Catalysed by enoyl-[acyl-carrier protein] reductase I: GAPWK_0171.
13. Octanoyl-[acp] + Malonyl-[acyl-carrier protein] => 3-Oxodecanoyl-[acp]. Octanoyl-[acp] + Malonyl-[acyl-carrier protein] <=> 3-Oxodecanoyl-[acp] + CO2 + Acyl-carrier protein (R04960, EC 2.3.1.179, 2.3.1.41). Catalysed by 3-oxoacyl-[acyl-carrier-protein] synthase I: GAPWK_1745; 3-oxoacyl-[acyl-carrier-protein] synthase II: GAPWK_2433.
14. 3-Oxodecanoyl-[acp] <=> (3R)-3-Hydroxydecanoyl-[acyl-carrier protein]. (3R)-3-Hydroxydecanoyl-[acyl-carrier protein] + NADP+ <=> 3-Oxodecanoyl-[acp] + NADPH (R04534, EC 1.1.1.100). Catalysed by 3-oxoacyl-[acyl-carrier protein] reductase: GAPWK_2237, GAPWK_2435.
15. (3R)-3-Hydroxydecanoyl-[acyl-carrier protein] <=> trans-Dec-2-enoyl-[acp]. (3R)-3-Hydroxydecanoyl-[acyl-carrier protein] <=> trans-Dec-2-enoyl-[acp] + H2O (R04535, EC 4.2.1.59). Catalysed by 3-hydroxyacyl-[acyl-carrier protein] dehydratase / trans-2-decenoyl-[acyl-carrier protein] isomerase: GAPWK_0941; 3-hydroxyacyl-[acyl-carrier-protein] dehydratase: GAPWK_2752.
16. trans-Dec-2-enoyl-[acp] <=> Decanoyl-[acp]. Decanoyl-[acp] + NAD+ <=> trans-Dec-2-enoyl-[acp] + NADH + H+ (R04961, EC 1.3.1.9). Catalysed by enoyl-[acyl-carrier protein] reductase I: GAPWK_0171. Alternatively: Decanoyl-[acp] + NADP+ <=> trans-Dec-2-enoyl-[acp] + NADPH + H+ (R04962, EC 1.3.1.10). Catalysed by enoyl-[acyl-carrier protein] reductase I: GAPWK_0171.
17. Decanoyl-[acp] + Malonyl-[acyl-carrier protein] => 3-Oxododecanoyl-[acp]. Decanoyl-[acp] + Malonyl-[acyl-carrier protein] <=> 3-Oxododecanoyl-[acp] + CO2 + Acyl-carrier protein (R04963, EC 2.3.1.179, 2.3.1.41). Catalysed by 3-oxoacyl-[acyl-carrier-protein] synthase I: GAPWK_1745; 3-oxoacyl-[acyl-carrier-protein] synthase II: GAPWK_2433.
18. 3-Oxododecanoyl-[acp] <=> (3R)-3-Hydroxydodecanoyl-[acyl-carrier protein]. (3R)-3-Hydroxydodecanoyl-[acyl-carrier protein] + NADP+ <=> 3-Oxododecanoyl-[acp] + NADPH + H+ (R04964, EC 1.1.1.100). Catalysed by 3-oxoacyl-[acyl-carrier protein] reductase: GAPWK_2237, GAPWK_2435.
19. (3R)-3-Hydroxydodecanoyl-[acyl-carrier protein] <=> trans-Dodec-2-enoyl-[acp]. (3R)-3-Hydroxydodecanoyl-[acyl-carrier protein] <=> trans-Dodec-2-enoyl-[acp] + H2O (R04965, EC 4.2.1.59). Catalysed by 3-hydroxyacyl-[acyl-carrier protein] dehydratase / trans-2-decenoyl-[acyl-carrier protein] isomerase: GAPWK_0941; 3-hydroxyacyl-[acyl-carrier-protein] dehydratase: GAPWK_2752.
20. trans-Dodec-2-enoyl-[acp] <=> Dodecanoyl-[acyl-carrier protein]. Dodecanoyl-[acyl-carrier protein] + NAD+ <=> trans-Dodec-2-enoyl-[acp] + NADH + H+ (R04724, EC 1.3.1.9). Catalysed by enoyl-[acyl-carrier protein] reductase I: GAPWK_0171. Alternatively: Dodecanoyl-[acyl-carrier protein] + NADP+ <=> trans-Dodec-2-enoyl-[acp] + NADPH + H+ (R04725, EC 1.3.1.10). Catalysed by enoyl-[acyl-carrier protein] reductase I: GAPWK_0171.
21. Dodecanoyl-[acyl-carrier protein] + Malonyl-[acyl-carrier protein] => 3-Oxotetradecanoyl-[acp]. Dodecanoyl-[acyl-carrier protein] + Malonyl-[acyl-carrier protein] <=> 3-Oxotetradecanoyl-[acp] + CO2 + Acyl-carrier protein (R04726, EC 2.3.1.179, 2.3.1.41). Catalysed by 3-oxoacyl-[acyl-carrier-protein] synthase I: GAPWK_1745; 3-oxoacyl-[acyl-carrier-protein] synthase II: GAPWK_2433.
22. 3-Oxotetradecanoyl-[acp] <=> (3R)-3-Hydroxytetradecanoyl-[acyl-carrier protein]. (3R)-3-Hydroxytetradecanoyl-[acyl-carrier protein] + NADP+ <=> 3-Oxotetradecanoyl-[acp] + NADPH + H+ (R04566, EC 1.1.1.100). Catalysed by 3-oxoacyl-[acyl-carrier protein] reductase: GAPWK_2237, GAPWK_2435.
23. (3R)-3-Hydroxytetradecanoyl-[acyl-carrier protein] <=> trans-Tetradec-2-enoyl-[acp]. (3R)-3-Hydroxytetradecanoyl-[acyl-carrier protein] <=> trans-Tetradec-2-enoyl-[acp] + H2O (R04568, EC 4.2.1.59). Catalysed by 3-hydroxyacyl-[acyl-carrier protein] dehydratase / trans-2-decenoyl-[acyl-carrier protein] isomerase: GAPWK_0941; 3-hydroxyacyl-[acyl-carrier-protein] dehydratase: GAPWK_2752.
24. trans-Tetradec-2-enoyl-[acp] <=> Tetradecanoyl-[acp]. Tetradecanoyl-[acp] + NAD+ <=> trans-Tetradec-2-enoyl-[acp] + NADH + H+ (R04966, EC 1.3.1.9). Catalysed by enoyl-[acyl-carrier protein] reductase I: GAPWK_0171. Alternatively: Tetradecanoyl-[acp] + NADP+ <=> trans-Tetradec-2-enoyl-[acp] + NADPH + H+ (R04967, EC 1.3.1.10). Catalysed by enoyl-[acyl-carrier protein] reductase I: GAPWK_0171.
25. Tetradecanoyl-[acp] + Malonyl-[acyl-carrier protein] => 3-Oxohexadecanoyl-[acp]. Tetradecanoyl-[acp] + Malonyl-[acyl-carrier protein] <=> 3-Oxohexadecanoyl-[acp] + CO2 + Acyl-carrier protein (R04968, EC 2.3.1.179, 2.3.1.41). Catalysed by 3-oxoacyl-[acyl-carrier-protein] synthase I: GAPWK_1745; 3-oxoacyl-[acyl-carrier-protein] synthase II: GAPWK_2433.
26. 3-Oxohexadecanoyl-[acp] <=> (3R)-3-Hydroxypalmitoyl-[acyl-carrier protein]. (3R)-3-Hydroxypalmitoyl-[acyl-carrier protein] + NADP+ <=> 3-Oxohexadecanoyl-[acp] + NADPH + H+ (R04543, EC 1.1.1.100). Catalysed by 3-oxoacyl-[acyl-carrier protein] reductase: GAPWK_2237, GAPWK_2435.
27. (3R)-3-Hydroxypalmitoyl-[acyl-carrier protein] <=> trans-Hexadec-2-enoyl-[acp]. (3R)-3-Hydroxypalmitoyl-[acyl-carrier protein] <=> trans-Hexadec-2-enoyl-[acp] + H2O (R04544, EC 4.2.1.59). Catalysed by 3-hydroxyacyl-[acyl-carrier protein] dehydratase / trans-2-decenoyl-[acyl-carrier protein] isomerase: GAPWK_0941; 3-hydroxyacyl-[acyl-carrier-protein] dehydratase: GAPWK_2752.
28. trans-Hexadec-2-enoyl-[acp] <=> Hexadecanoyl-[acp]. Hexadecanoyl-[acp] + NAD+ <=> trans-Hexadec-2-enoyl-[acp] + NADH + H+ (R04969, EC 1.3.1.9). Catalysed by enoyl-[acyl-carrier protein] reductase I: GAPWK_0171. Alternatively: Hexadecanoyl-[acp] + NADP+ <=> trans-Hexadec-2-enoyl-[acp] + NADPH + H+ (R04970, EC 1.3.1.10). Catalysed by enoyl-[acyl-carrier protein] reductase I: GAPWK_0171.

Fatty acid biosynthesis, initiation (module M00082, complete in this genome):
1. Acetyl-CoA <=> Malonyl-CoA. ATP + Acetyl-CoA + HCO3- <=> ADP + Orthophosphate + Malonyl-CoA (R00742, EC 6.4.1.2). Catalysed by acetyl-CoA carboxylase, biotin carboxylase subunit: GAPWK_2056; acetyl-CoA carboxylase carboxyl transferase subunit alpha: GAPWK_2431; acetyl-CoA carboxylase carboxyl transferase subunit beta: GAPWK_2347; acetyl-CoA carboxylase biotin carboxyl carrier protein: GAPWK_2055; acetyl-CoA/propionyl-CoA/long-chain acyl-CoA carboxylase, biotin carboxylase, biotin carboxyl carrier protein: GAPWK_0731.
2. Malonyl-CoA => Malonyl-[acyl-carrier protein]. Malonyl-CoA + Acyl-carrier protein <=> CoA + Malonyl-[acyl-carrier protein] (R01626, EC 2.3.1.39). Catalysed by [acyl-carrier-protein] S-malonyltransferase: GAPWK_2436.
3. From the substrate of step 1: Acetyl-CoA => Acetyl-[acyl-carrier protein]. Reaction R01624. No gene is listed for this step.
4. Acetyl-[acyl-carrier protein] + Malonyl-[acyl-carrier protein] => Acetoacetyl-[acp]. Reaction R04355 (GAPWK_1745, GAPWK_2433), as in step 1 of module M00083.
* Alternative to steps 3-4: Acetyl-CoA + Malonyl-[acyl-carrier protein] => Acetoacetyl-[acp]. Acetyl-CoA + Malonyl-[acyl-carrier protein] <=> Acetoacetyl-[acp] + CoA + CO2 (R10707, EC 2.3.1.180). Catalysed by 3-oxoacyl-[acyl-carrier-protein] synthase III: GAPWK_2437.

Further reactions:
* Acyl-[acyl-carrier protein] + Malonyl-[acyl-carrier protein] => 3-Oxoacyl-[acyl-carrier protein]. Acyl-[acyl-carrier protein] + Malonyl-[acyl-carrier protein] <=> 3-Oxoacyl-[acyl-carrier protein] + CO2 + Acyl-carrier protein (R02768, EC 2.3.1.179, 2.3.1.41). Catalysed by 3-oxoacyl-[acyl-carrier-protein] synthase I: GAPWK_1745; 3-oxoacyl-[acyl-carrier-protein] synthase II: GAPWK_2433.
* 3-Oxoacyl-[acyl-carrier protein] <=> (3R)-3-Hydroxyacyl-[acyl-carrier protein]. (3R)-3-Hydroxyacyl-[acyl-carrier protein] + NADP+ <=> 3-Oxoacyl-[acyl-carrier protein] + NADPH + H+ (R02767, EC 1.1.1.100). Catalysed by 3-oxoacyl-[acyl-carrier protein] reductase: GAPWK_2237, GAPWK_2435.
* (3R)-3-Hydroxyacyl-[acyl-carrier protein] <=> trans-2,3-Dehydroacyl-[acyl-carrier protein]. (3R)-3-Hydroxyacyl-[acyl-carrier protein] <=> trans-2,3-Dehydroacyl-[acyl-carrier protein] + H2O (R10208, EC 4.2.1.59). Catalysed by 3-hydroxyacyl-[acyl-carrier protein] dehydratase / trans-2-decenoyl-[acyl-carrier protein] isomerase: GAPWK_0941; 3-hydroxyacyl-[acyl-carrier-protein] dehydratase: GAPWK_2752.
* trans-2,3-Dehydroacyl-[acyl-carrier protein] <=> Acyl-[acyl-carrier protein]. Acyl-[acyl-carrier protein] + NAD+ <=> trans-2,3-Dehydroacyl-[acyl-carrier protein] + NADH + H+ (R01403, EC 1.3.1.9). Catalysed by enoyl-[acyl-carrier protein] reductase I: GAPWK_0171.
* trans-2,3-Dehydroacyl-[acyl-carrier protein] <=> Acyl-[acyl-carrier protein]. Acyl-[acyl-carrier protein] + NADP+ <=> trans-2,3-Dehydroacyl-[acyl-carrier protein] + NADPH + H+ (R01404, EC 1.3.1.10). Catalysed by enoyl-[acyl-carrier protein] reductase I: GAPWK_0171.
* Hexadecanoyl-[acp] + Malonyl-[acyl-carrier protein] => 3-Oxostearoyl-[acp]. Hexadecanoyl-[acp] + Malonyl-[acyl-carrier protein] <=> 3-Oxostearoyl-[acp] + Acyl-carrier protein + CO2 (R07762, EC 2.3.1.179, 2.3.1.41). Catalysed by 3-oxoacyl-[acyl-carrier-protein] synthase I: GAPWK_1745; 3-oxoacyl-[acyl-carrier-protein] synthase II: GAPWK_2433.
* 3-Oxostearoyl-[acp] <=> (3R)-3-Hydroxyoctadecanoyl-[acyl-carrier protein]. 3-Oxostearoyl-[acp] + NADPH + H+ <=> (3R)-3-Hydroxyoctadecanoyl-[acyl-carrier protein] + NADP+ (R07763, EC 1.1.1.100). Catalysed by 3-oxoacyl-[acyl-carrier protein] reductase: GAPWK_2237, GAPWK_2435.
* (3R)-3-Hydroxyoctadecanoyl-[acyl-carrier protein] <=> (2E)-Octadecenoyl-[acp]. (3R)-3-Hydroxyoctadecanoyl-[acyl-carrier protein] <=> (2E)-Octadecenoyl-[acp] + H2O (R07764, EC 2.3.1.-, 4.2.1.-). Catalysed by 3-hydroxyacyl-[acyl-carrier-protein] dehydratase: GAPWK_2752.
* (2E)-Octadecenoyl-[acp] <=> Octadecanoyl-[acyl-carrier protein]. (2E)-Octadecenoyl-[acp] + NADH + H+ <=> Octadecanoyl-[acyl-carrier protein] + NAD+ (R07765, EC 1.3.1.9). Catalysed by enoyl-[acyl-carrier protein] reductase I: GAPWK_0171.
* trans-Dec-2-enoyl-[acp] <=> cis-Dec-3-enoyl-[acp] (R07639, EC 5.3.3.14). Catalysed by 3-hydroxyacyl-[acyl-carrier protein] dehydratase / trans-2-decenoyl-[acyl-carrier protein] isomerase: GAPWK_0941.

Other genes on the map:
* GAPWK_2434: Acyl carrier protein [K02078]

Compounds on the reference map, across all species:
Acetyl-CoA; Malonyl-CoA; Palmitoyl-CoA; Acyl-[acyl-carrier protein]; Acyl-carrier protein; Hexadecanoic acid; Malonate; Long-chain fatty acid; 3-Oxoacyl-[acyl-carrier protein]; trans-2,3-Dehydroacyl-[acyl-carrier protein]; (9Z)-Octadecenoic acid; Oleoyl-[acyl-carrier protein]; Malonyl-[acyl-carrier protein]; (3R)-3-Hydroxyacyl-[acyl-carrier protein]; Octadecanoic acid; Decanoic acid; Dodecanoic acid; Long-chain acyl-CoA; Acetyl-[acyl-carrier protein]; Octadecanoyl-[acyl-carrier protein]; cis-Dec-3-enoyl-[acp]; But-2-enoyl-[acyl-carrier protein]; (3R)-3-Hydroxybutanoyl-[acyl-carrier protein]; (3R)-3-Hydroxydecanoyl-[acyl-carrier protein]; (3R)-3-Hydroxyoctanoyl-[acyl-carrier protein]; (3R)-3-Hydroxypalmitoyl-[acyl-carrier protein]; (3R)-3-Hydroxytetradecanoyl-[acyl-carrier protein]; Dodecanoyl-[acyl-carrier protein]; Acetoacetyl-[acp]; Butyryl-[acp]; 3-Oxohexanoyl-[acp]; (3R)-3-Hydroxyhexanoyl-[acyl-carrier protein]; trans-Hex-2-enoyl-[acp]; Hexanoyl-[acp]; 3-Oxooctanoyl-[acp]; trans-Oct-2-enoyl-[acp]; Octanoyl-[acp]; 3-Oxodecanoyl-[acp]; trans-Dec-2-enoyl-[acp]; Decanoyl-[acp]; 3-Oxododecanoyl-[acp]; (3R)-3-Hydroxydodecanoyl-[acyl-carrier protein]; trans-Dodec-2-enoyl-[acp]; 3-Oxotetradecanoyl-[acp]; trans-Tetradec-2-enoyl-[acp]; Tetradecanoyl-[acp]; 3-Oxohexadecanoyl-[acp]; trans-Hexadec-2-enoyl-[acp]; Hexadecanoyl-[acp]; Octanoic acid; Tetradecanoic acid; (9Z)-Hexadecenoic acid; 3-Oxostearoyl-[acp]; (3R)-3-Hydroxyoctadecanoyl-[acyl-carrier protein]; (2E)-Octadecenoyl-[acp]; Hexadecenoyl-[acyl-carrier protein]; Long-chain acyl-[acyl-carrier protein]; n-7 Unsaturated acyl-[acyl-carrier protein]

Modules complete in this genome:
* Fatty acid biosynthesis, initiation (M00082)
* Fatty acid biosynthesis, elongation (M00083)

Related pathways:
* Citrate cycle (TCA cycle); Fatty acid degradation; beta-Alanine metabolism; Glycerolipid metabolism; Glycerophospholipid metabolism; Pyruvate metabolism; Lipoic acid metabolism
